# Protein modification > peptide maturation > mitochondrion > PreP organellar peptidasome

Organism: Ostreococcus lucimarinus
Source: MapMan bin assignment (Mercator4 X4, Ensembl Plants 39)

Genes assigned to this bin (2):
- OSTLU_41654 (predicted protein)
- OSTLU_32286 (hypothetical protein)

Identifier: 18.14.2.5
Parent bin: Protein modification > peptide maturation > mitochondrion
